LDB1: predicted functional interactions
Reactome functional interaction network. Organism: Homo sapiens.

- LDB1 has a predicted functional interaction (classifier score) with CBFA2T3 (0.94), ISL2 (0.95), LHX1 (0.93), LHX9 (0.93), LMO3 (0.93), LMO4 (0.93), LMX1B (0.93), NCOR1 (0.88), PPP1CA (0.94), PYGO1 (0.93), RLIM (0.89), SSBP2 (0.95), SSBP3 (0.97), SSBP4 (0.95), TAF1 (0.89), TRIM33 (0.89), YWHAZ (0.91).